Organism: Galactobacter valiniphilus. Proteins placed by automatic annotation (unreviewed entries).

Sub-pathway: succinyl-CoA from 2-oxoglutarate (dehydrogenase route)
Step 1 of 1: dihydrolipoyllysine-residue succinyltransferase (EC 2.3.1.61); oxoglutarate dehydrogenase (succinyl-transferring) (EC 1.2.4.2). Genes: DWB68_04455 (A0A399JEN8)
  N(6)-[(R)-dihydrolipoyl]-L-lysyl-[protein] + succinyl-CoA = N(6)-[(R)-S(8)-succinyldihydrolipoyl]-L-lysyl-[protein] + CoA [RHEA:15213]
  N(6)-[(R)-lipoyl]-L-lysyl-[protein] + 2-oxoglutarate + H(+) = N(6)-[(R)-S(8)-succinyldihydrolipoyl]-L-lysyl-[protein] + CO2 [RHEA:12188]

Sub-pathway: succinate from succinyl-CoA (ligase route)
Step 1 of 1: succinate--CoA ligase (ADP-forming) (EC 6.2.1.5); succinate--CoA ligase (GDP-forming) (EC 6.2.1.4). Genes: sucC (DWB68_07455, A0A399J9Z2), sucD (DWB68_07460, A0A399JIW2)
  succinate + ATP + CoA = succinyl-CoA + ADP + phosphate [RHEA:17661]
  GTP + succinate + CoA = succinyl-CoA + GDP + phosphate [RHEA:22120]

Sub-pathway: fumarate from succinate (eukaryal route)
Step 1 of 1: succinate dehydrogenase (EC 1.3.5.1). Genes: DWB68_04790 (A0A399JBB7)
  a quinone + succinate = fumarate + a quinol [RHEA:40523]

Sub-pathway: (S)-malate from fumarate
Step 1 of 1: fumarate hydratase (EC 4.2.1.2). Genes: fumC (DWB68_05060, A0A399JCZ6)
  (S)-malate = fumarate + H2O [RHEA:12460]

Sub-pathway: oxaloacetate from (S)-malate (quinone route)
Step 1 of 1: malate dehydrogenase (quinone) (EC 1.1.5.4). Genes: mqo (DWB68_06100, A0A399JAY6), mqo (DWB68_05730, A0A399JJK9)
  (S)-malate + a quinone = a quinol + oxaloacetate [RHEA:46012]

Sub-pathway: isocitrate from oxaloacetate
Step 1 of 2: citrate synthase (unknown stereospecificity) (EC 2.3.3.16); citrate (Si)-synthase (EC 2.3.3.1). Genes: DWB68_06725 (A0A399JAQ3), DWB68_05585 (A0A399JK07)
  oxaloacetate + acetyl-CoA + H2O = citrate + CoA + H(+) [RHEA:16845]
Step 2 of 2: aconitate hydratase (EC 4.2.1.3). Genes: acnA (DWB68_04340, A0A399JKI2)
  citrate = D-threo-isocitrate [RHEA:10336]

Pathway: tricarboxylic acid cycle (carbohydrate metabolism) in Galactobacter valiniphilus.
